EMBL GEMs Salinispora arenicola CNS 205: Putative Transporters
Organism: Salinispora arenicola CNS 205
4 reactions and 2 genes.
The model file names no subsystems; reactions are grouped by the subsystem or pathway that their identifiers have in BiGG, VMH, KEGG or MetaCyc, so a group may be only a fragment of its pathway.

- D-Glucarate [extracellular space] + H+ [extracellular space] <-> D-Glucarate [cytosol] + H+ [cytosol]. D-glucarate transport via proton symport, reversible, no gene assigned.
- 4-Aminobutanoate [cytosol] + L-Glutamate [extracellular space] <-> L-Glutamate [cytosol] + 4-Aminobutanoate [extracellular space]. 4-aminobutyrate/glutamate antiport, encoded by WP_012182501.1.
- 3-hydroxycinnamic acid [extracellular space] + H+ [extracellular space] <-> 3-hydroxycinnamic acid [cytosol] + H+ [cytosol]. 3-hydroxycinnamic acid transport via proton symport, reversible, encoded by WP_012182750.1.
- 3-(3-hydroxy-phenyl)propionate [extracellular space] + H+ [extracellular space] <-> 3-(3-hydroxy-phenyl)propionate [cytosol] + H+ [cytosol]. 3-(3-hydroxyphenyl)propionate transport via proton symport, reversible, encoded by WP_012182750.1.